Chorismate biosynthesis in Marinomonas profundi

Class: Metabolic intermediate biosynthesis. Proteins placed by automatic annotation (unreviewed entries).

Sub-pathway: chorismate from D-erythrose 4-phosphate and phosphoenolpyruvate
Step 1 of 7: 3-deoxy-7-phosphoheptulonate synthase (EC 2.5.1.54). Genes: HGG82_15970 (A0A847R006)
  D-erythrose 4-phosphate + phosphoenolpyruvate + H2O = 7-phospho-2-dehydro-3-deoxy-D-arabino-heptonate + phosphate [RHEA:14717]
Step 2 of 7: 3-dehydroquinate synthase (EC 4.2.3.4). Genes: aroB (HGG82_13085, A0A847R3P0)
  7-phospho-2-dehydro-3-deoxy-D-arabino-heptonate = 3-dehydroquinate + phosphate [RHEA:21968]
Step 3 of 7: 3-dehydroquinate dehydratase (EC 4.2.1.10). Genes: aroQ (HGG82_08985, A0A847QY64)
  3-dehydroquinate = 3-dehydroshikimate + H2O [RHEA:21096]
Step 4 of 7: shikimate dehydrogenase (NADP(+)) (EC 1.1.1.25). Genes: HGG82_09000 (A0A847R1Y5), aroE (HGG82_05440, A0A847R7I2), aroE (HGG82_05505, A0A847RA27)
  shikimate + NADP(+) = 3-dehydroshikimate + NADPH + H(+) [RHEA:17737]
Step 5 of 7: shikimate kinase (EC 2.7.1.71). Genes: aroK (HGG82_13090, A0A847R7S5)
  shikimate + ATP = 3-phosphoshikimate + ADP + H(+) [RHEA:13121]
Step 6 of 7: 3-phosphoshikimate 1-carboxyvinyltransferase (EC 2.5.1.19). Genes: aroA (HGG82_00770, A0A847R5M4)
  3-phosphoshikimate + phosphoenolpyruvate = 5-O-(1-carboxyvinyl)-3-phosphoshikimate + phosphate [RHEA:21256]
Step 7 of 7: chorismate synthase (EC 4.2.3.5). Genes: aroC (HGG82_02105, A0A847QZN3)
  5-O-(1-carboxyvinyl)-3-phosphoshikimate = chorismate + phosphate [RHEA:21020]
